EMBL GEMs Virgibacillus pantothenticus DSM 26: Starch metabolism
Organism: Virgibacillus pantothenticus DSM 26
3 reactions and 2 genes.
The model file names no subsystems; reactions are grouped by the subsystem or pathway that their identifiers have in BiGG, VMH, KEGG or MetaCyc, so a group may be only a fragment of its pathway.

- 499 H2O + Starch n=1200 repeat units (300 repeat units amylose, 900 repeat units amylopectin, corresponds to potatoe starch) => 100 D-Glucose + 100 Maltose + 300 Maltotriose in the extracellular space. Starch hydrolysis by alpha-1,4-amylase and alpha-1,6 pullulanase, encoded by KBP50_RS05030 and KBP50_RS13655.
- 199 H2O + Amylose (n=300 repeat units, alpha-1,4-glc) => 100 D-Glucose + 100 Maltose in the extracellular space. Amylose hydrolysis by alpha-1,4-amylase, encoded by KBP50_RS05030.
- 399 H2O + Pullulan (n=1200 repeat units, alpha-1,4 and alph-1,6 bounds) => 400 Maltotriose in the extracellular space. Pullulane hydrolysis by alpha-1,6 pullulanase and ?, encoded by KBP50_RS13655.